Organism: Polaribacter butkevichii. Proteins placed by automatic annotation (unreviewed entries).

Member: tRNA-guanosine(34) preQ1 transglycosylase (EC 2.4.2.29). Genes: tgt (BTO14_02970, A0A2P6CBI6)
  7-aminomethyl-7-carbaguanine + guanosine(34) in tRNA = 7-aminomethyl-7-carbaguanosine(34) in tRNA + guanine [RHEA:24104]
Member: S-adenosylmethionine:tRNA ribosyltransferase-isomerase (EC 2.4.99.17). Genes: queA (BTO14_00895, A0A2P6CAE4)
  7-aminomethyl-7-carbaguanosine(34) in tRNA + S-adenosyl-L-methionine = epoxyqueuosine(34) in tRNA + adenine + L-methionine + 2 H(+) [RHEA:32155]

Pathway: tRNA-queuosine biosynthesis (trna modification) in Polaribacter butkevichii.
